Organism: Microvirga subterranea. Proteins placed by automatic annotation (unreviewed entries).

Member: L-erythrulose-1-phosphate isomerase (EC 5.3.1.33). Genes: tpiA (DES45_10866, A0A370HGI7)
  L-erythrulose 1-phosphate = D-erythrulose 4-phosphate [RHEA:49588]

Pathway: erythritol degradation (carbohydrate metabolism) in Microvirga subterranea.
